Amino sugar and nucleotide sugar metabolism - Paenibacillus baekrokdamisoli
KEGG pathway pbk00520
Organism: Paenibacillus baekrokdamisoli (Prokaryotes > Bacteria > Bacilli > Paenibacillus)
Derived from the reference map by orthology, which does not show that the pathway is active here.
Class: Metabolism > Glycan biosynthesis and metabolism

UDP-MurNAc biosynthesis, Fru-6P => UDP-MurNAc (module M00995, complete in this genome)
1. D-Fructose 6-phosphate => D-Glucosamine 6-phosphate. L-Glutamine + D-Fructose 6-phosphate <=> L-Glutamate + D-Glucosamine 6-phosphate (R00768, EC 2.6.1.16). Catalysed by glutamine---fructose-6-phosphate transaminase (isomerizing): glmS (Back11_53920).
2. D-Glucosamine 6-phosphate <=> alpha-D-Glucosamine 1-phosphate. alpha-D-Glucosamine 1-phosphate <=> D-Glucosamine 6-phosphate (R02060, EC 5.4.2.10). Catalysed by phosphoglucosamine mutase: glmM (Back11_53910).
3. alpha-D-Glucosamine 1-phosphate => N-Acetyl-alpha-D-glucosamine 1-phosphate. Acetyl-CoA + alpha-D-Glucosamine 1-phosphate <=> CoA + N-Acetyl-alpha-D-glucosamine 1-phosphate (R05332, EC 2.3.1.157). Catalysed by bifunctional UDP-N-acetylglucosamine pyrophosphorylase / glucosamine-1-phosphate N-acetyltransferase: glmU (Back11_46940).
4. N-Acetyl-alpha-D-glucosamine 1-phosphate => UDP-N-acetyl-alpha-D-glucosamine. UTP + N-Acetyl-alpha-D-glucosamine 1-phosphate <=> Diphosphate + UDP-N-acetyl-alpha-D-glucosamine (R00416, EC 2.7.7.23). Catalysed by bifunctional UDP-N-acetylglucosamine pyrophosphorylase / glucosamine-1-phosphate N-acetyltransferase: glmU.
5. UDP-N-acetyl-alpha-D-glucosamine => UDP-N-acetyl-3-(1-carboxyvinyl)-D-glucosamine. Phosphoenolpyruvate + UDP-N-acetyl-alpha-D-glucosamine <=> UDP-N-acetyl-3-(1-carboxyvinyl)-D-glucosamine + Orthophosphate (R00660, EC 2.5.1.7). Catalysed by UDP-N-acetylglucosamine 1-carboxyvinyltransferase: murA (Back11_25640), murA2 (Back11_45080), murA1 (Back11_52180).
6. UDP-N-acetyl-3-(1-carboxyvinyl)-D-glucosamine => UDP-N-acetylmuramate. UDP-N-acetylmuramate + NAD+ <=> UDP-N-acetyl-3-(1-carboxyvinyl)-D-glucosamine + NADH + H+ (R03191, EC 1.3.1.98). Catalysed by UDP-N-acetylmuramate dehydrogenase: murB (Back11_25650). Alternatively: UDP-N-acetylmuramate + NADP+ <=> UDP-N-acetyl-3-(1-carboxyvinyl)-D-glucosamine + NADPH + H+ (R03192, EC 1.3.1.98). Catalysed by UDP-N-acetylmuramate dehydrogenase: murB.

UDP-Glc biosynthesis, Glc => UDP-Glc (module M00549, complete in this genome)
1. alpha-D-Glucose => alpha-D-Glucose 6-phosphate. ATP + alpha-D-Glucose <=> ADP + alpha-D-Glucose 6-phosphate (R01786, EC 2.7.1.2). Catalysed by glucokinase: Back11_01910, Back11_34680, glcK (Back11_44810).
2. alpha-D-Glucose 6-phosphate <=> D-Glucose 1-phosphate. D-Glucose 1-phosphate <=> alpha-D-Glucose 6-phosphate (R00959, EC 5.4.2.2). Catalysed by phosphoglucomutase: manB (Back11_52290).
3. D-Glucose 1-phosphate <=> UDP-glucose. UTP + D-Glucose 1-phosphate <=> Diphosphate + UDP-glucose (R00289, EC 2.7.7.9). Catalysed by UTP--glucose-1-phosphate uridylyltransferase: gtaB_1 (Back11_09170), yngB (Back11_20870), Back11_31710, Back11_31730, gtaB_2 (Back11_40550), gtaB_3 (Back11_43300).

GDP-Man biosynthesis, Fru-6P => GDP-Man (module M01000, complete in this genome)
1. D-Fructose 6-phosphate <=> D-Mannose 6-phosphate. D-Mannose 6-phosphate <=> D-Fructose 6-phosphate (R00772, EC 5.3.1.8). Catalysed by mannose-6-phosphate isomerase: manA (Back11_61580).
2. D-Mannose 6-phosphate <=> D-Mannose 1-phosphate (R01818, EC 5.4.2.8). Catalysed by mannose-1-phosphate guanylyltransferase / phosphomannomutase: Back11_14630.
3. D-Mannose 1-phosphate <=> GDP-mannose. GTP + D-Mannose 1-phosphate <=> Diphosphate + GDP-mannose (R00885, EC 2.7.7.13). Catalysed by mannose-1-phosphate guanylyltransferase: Back11_30610, manC (Back11_37070); mannose-1-phosphate guanylyltransferase / phosphomannomutase: Back11_14630.

UDP-Gal biosynthesis, Gal => UDP-Gal (module M00554, complete in this genome)
1. alpha-D-Galactose => alpha-D-Galactose 1-phosphate. ATP + alpha-D-Galactose <=> ADP + alpha-D-Galactose 1-phosphate (R01092, EC 2.7.1.6). Catalysed by galactokinase: galK (Back11_31560).
2. alpha-D-Galactose 1-phosphate <=> UDP-alpha-D-galactose. UDP-glucose + alpha-D-Galactose 1-phosphate <=> D-Glucose 1-phosphate + UDP-alpha-D-galactose (R00955, EC 2.7.7.12). Catalysed by UDPglucose--hexose-1-phosphate uridylyltransferase: galT (Back11_31540).

UDP-GlcA/GalA biosynthesis, UDP-Glc => UDP-GlcA => UDP-GalA (module M00999, complete in this genome)
1. UDP-glucose => UDP-glucuronate. UDP-glucose + H2O + 2 NAD+ <=> UDP-glucuronate + 2 NADH + 2 H+ (R00286, EC 1.1.1.22). Catalysed by UDPglucose 6-dehydrogenase: tuaD_1 (Back11_09180), Back11_24350, tuaD_2 (Back11_31670), Back11_31850, Back11_43200.
2. UDP-glucuronate <=> UDP-D-galacturonate (R01385, EC 5.1.3.6). Catalysed by UDP-glucuronate 4-epimerase: Back11_09130, uge (Back11_40280).

Further reactions
  UDP-glucuronate => UDP-D-xylose. UDP-glucuronate <=> UDP-D-xylose + CO2 (R01384, EC 4.1.1.35). Catalysed by UDP-glucuronate decarboxylase: Back11_31860.
  UDP-glucose <=> UDP-alpha-D-galactose (R00291, EC 5.1.3.2). Catalysed by UDP-glucose 4-epimerase: galE (Back11_31550).
  D-Glucosamine 6-phosphate => D-Fructose 6-phosphate. D-Glucosamine 6-phosphate + H2O <=> D-Fructose 6-phosphate + Ammonia (R00765, EC 3.5.99.6). Catalysed by glucosamine-6-phosphate deaminase: Back11_27160, nagB_1 (Back11_28120), nagB_2 (Back11_38190), Back11_57750, gamA (Back11_63340).
  UDP-N-acetyl-alpha-D-glucosamine <=> UDP-N-acetyl-D-mannosamine (R00420, EC 5.1.3.14). Catalysed by UDP-N-acetylglucosamine 2-epimerase (non-hydrolysing): Back11_00440, Back11_51890.
  Chitin => N-Acetyl-D-glucosamine. Chitin + H2O <=> N-Acetyl-D-glucosamine + Chitin (R01206, EC 3.2.1.14). Catalysed by chitinase: Back11_33280.
  N-Acetyl-D-mannosamine 6-phosphate <=> N-Acetyl-D-glucosamine 6-phosphate. N-Acetyl-D-glucosamine 6-phosphate <=> N-Acetyl-D-mannosamine 6-phosphate (R02087, EC 5.1.3.9). Catalysed by N-acylglucosamine-6-phosphate 2-epimerase: nanE_1 (Back11_08020), nanE_2 (Back11_45830).
  N-Acetyl-D-glucosamine 6-phosphate => D-Glucosamine 6-phosphate. N-Acetyl-D-glucosamine 6-phosphate + H2O <=> D-Glucosamine 6-phosphate + Acetate (R02059, EC 3.5.1.25). Catalysed by N-acetylglucosamine-6-phosphate deacetylase: Back11_05040, Back11_14470, Back11_28130, Back11_38200.
  N-Acetyl-D-glucosamine => N-Acetyl-D-glucosamine 6-phosphate. Protein N(pi)-phospho-L-histidine + N-Acetyl-D-glucosamine <=> Protein histidine + N-Acetyl-D-glucosamine 6-phosphate (R05199, EC 2.7.1.193). Catalysed by sugar PTS system EIIA component: Back11_62360; N-acetylglucosamine PTS system EIICBA or EIICB component: nagE (Back11_62370).
  Chitin => Chitobiose. Chitin + H2O <=> Chitobiose + Chitin (R02334, EC 3.2.1.14). Catalysed by chitinase: Back11_33280.
  Chitobiose => N-Acetyl-D-glucosamine. Chitobiose + H2O <=> 2 N-Acetyl-D-glucosamine (R00022, EC 3.2.1.52). Catalysed by beta-N-acetylhexosaminidase: Back11_45700, Back11_51400; hexosaminidase: Back11_30530, Back11_62980.
  N-Acetylmuramate => N-Acetylmuramic acid 6-phosphate. N-Acetylmuramate + Protein N(pi)-phospho-L-histidine <=> N-Acetylmuramic acid 6-phosphate + Protein histidine (R08559, EC 2.7.1.192). Catalysed by sugar PTS system EIIA component: Back11_62360.
  alpha-D-Glucose 6-phosphate <=> beta-D-Fructose 6-phosphate (R02740, EC 5.3.1.9). Catalysed by glucose-6-phosphate isomerase: pgi (Back11_61310).
  alpha-D-Glucose 6-phosphate <=> D-Fructose 6-phosphate (R13199, EC 5.3.1.9). Catalysed by glucose-6-phosphate isomerase: pgi.
  D-Glucose 1-phosphate <=> ADP-glucose. ATP + D-Glucose 1-phosphate <=> Diphosphate + ADP-glucose (R00948, EC 2.7.7.27). Catalysed by glucose-1-phosphate adenylyltransferase: glgC_1 (Back11_09250), glgD_1 (Back11_09260), glgD_2 (Back11_44280), glgC_2 (Back11_44290), glgC_3 (Back11_50770).
  D-Glucose 1-phosphate => dTDP-glucose. dTTP + D-Glucose 1-phosphate <=> Diphosphate + dTDP-glucose (R02328, EC 2.7.7.24). Catalysed by glucose-1-phosphate thymidylyltransferase: rfbA (Back11_00300), Back11_24340.
  1,4-beta-D-Xylan => D-Xylose. D-Xylose + 1,4-beta-D-Xylan <=> 1,4-beta-D-Xylan + H2O (R01433, EC 3.2.1.37). Catalysed by xylan 1,4-beta-xylosidase: xynD (Back11_08390).
  Arabinan => L-Arabinose. Arabinan + H2O <=> Arabinan + L-Arabinose (R01762, EC 3.2.1.55). Catalysed by alpha-L-arabinofuranosidase: abfA (Back11_41280).
  D-Fructose => D-Fructose 6-phosphate. ATP + D-Fructose <=> ADP + D-Fructose 6-phosphate (R00760, EC 2.7.1.4). Catalysed by fructokinase: gmuE_1 (Back11_42710), gmuE_2 (Back11_55390).
  D-Glucose => alpha-D-Glucose 6-phosphate. Protein N(pi)-phospho-L-histidine + D-Glucose <=> Protein histidine + alpha-D-Glucose 6-phosphate (R02738, EC 2.7.1.199). Catalysed by sugar PTS system EIIA component: Back11_62360; glucose PTS system EIICBA or EIICB component: gamP (Back11_09480).

Compounds on the reference map, across all species
UDP-glucose; D-Glucose; UDP-N-acetyl-alpha-D-glucosamine; UDP-alpha-D-galactose; D-Fructose 6-phosphate; D-Fructose; GDP-mannose; D-Glucose 1-phosphate; N-Acetyl-D-glucosamine; D-Mannose; UDP-glucuronate; D-Xylose; UDP-D-xylose; D-Glucuronate; UDP-N-acetyl-D-galactosamine; D-Arabinose; L-Arabinose; alpha-D-Glucose; D-Mannose 6-phosphate; GDP-L-fucose; D-Glucosamine; D-Galacturonate; D-Glucosamine 6-phosphate; N-Acetyl-D-glucosamine 6-phosphate; GDP-glucose; alpha-D-Galactose 1-phosphate; Chitin; ADP-glucose; CDP-glucose; UDP-D-galacturonate; D-Mannose 1-phosphate; N-Acetyl-D-mannosamine; alpha-D-Glucose 6-phosphate; Pectin; Chitosan; dTDP-glucose; UDP-L-arabinose; GDP-D-mannuronate; alpha-D-Galactose; L-Fucose; UDP-N-acetylmuramate; N-Acetyl-D-galactosamine; UDP-N-acetyl-D-mannosamine; UDP-apiose; Chitobiose; D-Galactosamine; GDP-L-galactose; 1,4-beta-D-Xylan; Arabinan; N-Acetylmuramate; L-Fucose 1-phosphate; UDP-alpha-D-galactofuranose; alpha-D-Xylose 1-phosphate; beta-L-Arabinose 1-phosphate; 1-Phospho-alpha-D-galacturonate; N-Acetyl-D-mannosamine 6-phosphate; N-Acetyl-alpha-D-glucosamine 1-phosphate; UDP-N-acetyl-3-(1-carboxyvinyl)-D-glucosamine; D-Glucuronate 1-phosphate; D-Glucosaminide; alpha-D-Glucosamine 1-phosphate; N-Acetyl-D-galactosamine 6-phosphate; D-Galactosamine 6-phosphate; UDP-6-sulfoquinovose; GDP-L-gulose; alpha-D-Arabinopyranose 1-phosphate; N-Acetylmuramic acid 6-phosphate; GDP-D-arabinopyranose; N-Acetyl-alpha-D-galactosamine 1-phosphate; UDP-L-arabinofuranose; 1,6-Anhydro-N-acetyl-beta-muramate; N-Acetylmuramic acid alpha-1-phosphate; alpha-D-Galactosamine 1-phosphate

Modules complete in this genome
  UDP-Glc biosynthesis, Glc => UDP-Glc (M00549)
  UDP-Gal biosynthesis, Gal => UDP-Gal (M00554)
  UDP-GlcNAc biosynthesis, prokaryotes, Fru-6P => UDP-GlcNAc (M00909)
  UDP-MurNAc biosynthesis, Fru-6P => UDP-MurNAc (M00995)
  UDP-GlcA/GalA biosynthesis, UDP-Glc => UDP-GlcA => UDP-GalA (M00999)
  GDP-Man biosynthesis, Fru-6P => GDP-Man (M01000)

Related pathways
  Glycolysis / Gluconeogenesis; Pentose and glucuronate interconversions; Fructose and mannose metabolism; Galactose metabolism; Ascorbate and aldarate metabolism; Starch and sucrose metabolism; Streptomycin biosynthesis; Polyketide sugar unit biosynthesis; Acarbose and validamycin biosynthesis; Biosynthesis of various nucleotide sugars; Peptidoglycan biosynthesis
